Protein homeostasis > protein quality control > cytosolic  Hsp70 chaperone system > nucleotide exchange factor (BAG)
Durio zibethinus, MapMan bin assignment (PLAZA 5.0)

Identifier: 19.1.5.4
Parent bin: Protein homeostasis > protein quality control > cytosolic  Hsp70 chaperone system

Genes assigned to this bin (9):
Duzib052G0860 Duzib068G1202 Duzib084G0172 Duzib132G0491 Duzib150G0122 Duzib168G2210 Duzib205G1344 Duzib235G0267 Duzib248G0394
